KDO(2)-lipid A biosynthesis in Legionella drancourtii LLAP12

Class: Glycolipid biosynthesis. Proteins placed by automatic annotation (unreviewed entries).

Other members. Genes: acpP (LDG_7753, G9ER42), LDG_8387 (G9ESW0)
